GMP biosynthesis in Neisseria shayeganii 871

Class: Purine metabolism. Proteins placed by automatic annotation (unreviewed entries).

Sub-pathway: GMP from XMP (L-Gln route)
Step 1 of 1: GMP synthase (glutamine-hydrolyzing) (EC 6.3.5.2). Genes: guaA (HMPREF9371_0291, G4CFA2)
  XMP + L-glutamine + ATP + H2O = GMP + L-glutamate + AMP + diphosphate + 2 H(+) [RHEA:11680]
